Multi-process regulation
Cucumis sativus, MapMan bin assignment (MapMan store resource 536)

Identifier: 27
Child terms with annotated genes: Multi-process regulation > circadian clock system (32); Multi-process regulation > TOR (Target Of Rapamycin) signalling (6); Multi-process regulation > UPR (Unfolded Protein Response) signalling (14); Multi-process regulation > RAM (Regulation of Ace2 and Morphogenesis) signalling (12); Multi-process regulation > ppGpp (hyperphosphorylated guanylate) signalling (5); Multi-process regulation > YDA-MAPK signalling module (6); Multi-process regulation > retrograde signalling (8); Multi-process regulation > Programmed Cell Death (PCD) system (32); Multi-process regulation > SnRK1-kinase regulatory system (34); Multi-process regulation > 14-3-3 regulatory system (10); Multi-process regulation > ROP-GTPase regulatory system (61); Multi-process regulation > phosphatidylinositol and inositol phosphate system (82); Multi-process regulation > pyrophosphate homeostasis (6); Multi-process regulation > calcium-dependent signalling (90); Multi-process regulation > G-protein-dependent signalling (14)

Multi-process regulation > circadian clock system (32):
- csav3_1g005680
- csav3_1g009610
- csav3_1g034500
- csav3_1g040820
- csav3_2g001220
- csav3_2g015710
- csav3_2g025750
- csav3_3g008670
- csav3_3g012580
- csav3_3g016970
- csav3_3g017490
- csav3_3g020120
- csav3_3g026870
- csav3_3g035450
- csav3_4g009390
- csav3_4g024430
- csav3_4g034340
- csav3_5g000090
- csav3_5g001040
- csav3_5g006010
- csav3_5g010120
- csav3_5g020710
- csav3_5g036640
- csav3_6g008050
- csav3_6g008360
- csav3_6g016650
- csav3_6g038190
- csav3_7g000880
- csav3_7g008550
- csav3_7g009940
- csav3_7g028090
- csav3_7g034990

Multi-process regulation > TOR (Target Of Rapamycin) signalling (6):
csav3_1g001920, csav3_1g009180, csav3_4g026950, csav3_5g005670, csav3_5g037660, csav3_7g007670

Multi-process regulation > UPR (Unfolded Protein Response) signalling (14):
csav3_6g042090, csav3_4g037700, csav3_6g051720, csav3_3g039880, csav3_7g031030, csav3_1g037930, csav3_7g006320, csav3_5g001680, csav3_5g014640, csav3_1g024300, csav3_1g015670, csav3_5g000140, csav3_2g007230, csav3_6g047890

Multi-process regulation > RAM (Regulation of Ace2 and Morphogenesis) signalling (12):
- csav3_1g017130
- csav3_1g040670
- csav3_2g012710
- csav3_2g026680
- csav3_3g030340
- csav3_4g035850
- csav3_5g015170
- csav3_5g038800
- csav3_6g005480
- csav3_6g052620
- csav3_7g002740
- csav3_7g027050

Multi-process regulation > ppGpp (hyperphosphorylated guanylate) signalling (5):
- csav3_3g015600
- csav3_3g031310
- csav3_4g000980
- csav3_7g034440
- csav3_ung227950

Multi-process regulation > YDA-MAPK signalling module (6):
- csav3_1g033530
- csav3_3g017270
- csav3_3g031180
- csav3_5g004750
- csav3_6g032360
- csav3_ung227810

Multi-process regulation > retrograde signalling (8):
- csav3_7g021760
- csav3_3g001370
- csav3_7g030080
- csav3_6g004800
- csav3_6g001910
- csav3_6g041580
- csav3_3g048860
- csav3_2g030570

Multi-process regulation > Programmed Cell Death (PCD) system (32):
- csav3_2g009220
- csav3_6g007860
- csav3_6g052700
- csav3_4g027140
- csav3_4g028990
- csav3_4g029460
- csav3_3g049850
- csav3_1g012280
- csav3_1g036830
- csav3_6g051170
- csav3_6g051470
- csav3_3g007070
- csav3_3g009180
- csav3_7g006570
- csav3_3g049840
- csav3_5g003910
- csav3_1g006430
- csav3_3g009160
- csav3_5g035790
- csav3_4g004430
- csav3_7g002070
- csav3_6g045960
- csav3_1g012540
- csav3_3g049320
- csav3_6g012630
- csav3_3g001860
- csav3_2g032750
- csav3_3g010540
- csav3_3g010530
- csav3_2g025690
- csav3_3g009190
- csav3_4g037590

Multi-process regulation > SnRK1-kinase regulatory system (34):
- csav3_3g014820
- csav3_3g025160
- csav3_6g013850
- csav3_7g002490
- csav3_3g049670
- csav3_3g010480
- csav3_ung193490
- csav3_5g023590
- csav3_2g014900
- csav3_6g017330
- csav3_7g034000
- csav3_3g046800
- csav3_6g023890
- csav3_3g002120
- csav3_4g028720
- csav3_1g041860
- csav3_1g045230
- csav3_2g009080
- csav3_6g009600
- csav3_5g032420
- csav3_7g027960
- csav3_6g045620
- csav3_2g031580
- csav3_1g041300
- csav3_7g022420
- csav3_5g014200
- csav3_1g015740
- csav3_1g000600
- csav3_2g010910
- csav3_3g026200
- csav3_4g004800
- csav3_6g048260
- csav3_6g014170
- csav3_6g006250

Multi-process regulation > 14-3-3 regulatory system (10):
- csav3_2g029700
- csav3_2g029820
- csav3_2g030440
- csav3_3g047520
- csav3_3g047630
- csav3_3g047870
- csav3_4g008800
- csav3_5g033250
- csav3_6g033670
- csav3_7g005650

Multi-process regulation > ROP-GTPase regulatory system (61):
csav3_3g025010, csav3_1g043470, csav3_1g044570, csav3_3g037380, csav3_6g012690, csav3_6g048510, csav3_2g024270, csav3_3g038540, csav3_6g047170, csav3_2g024920, csav3_2g030400, csav3_1g017230, csav3_6g050550, csav3_6g001490, csav3_1g011000, csav3_3g011950, csav3_3g022080, csav3_6g000550, csav3_2g026290, csav3_6g007520, csav3_7g005570, csav3_2g002140, csav3_6g038360, csav3_3g035570, csav3_6g021550,
csav3_2g002200, csav3_2g004830, csav3_4g024320, csav3_6g005570, csav3_3g045030, csav3_1g001690, csav3_4g007580, csav3_4g025620, csav3_3g007720, csav3_3g006920, csav3_6g001550, csav3_2g034580, csav3_4g003120, csav3_4g000510, csav3_3g034450, csav3_4g034880, csav3_1g031700, csav3_2g015860, csav3_2g016070, csav3_7g033400, csav3_4g023350, csav3_7g022910, csav3_4g017650, csav3_6g014020, csav3_1g045750,
csav3_3g028170, csav3_6g049190, csav3_1g008790, csav3_7g002870, csav3_6g046140, csav3_4g037890, csav3_2g008240, csav3_1g013090, csav3_3g010650, csav3_7g028340, csav3_3g000660

Multi-process regulation > phosphatidylinositol and inositol phosphate system (82):
- csav3_1g013510
- csav3_1g017100
- csav3_1g017150
- csav3_1g036200
- csav3_1g036210
- csav3_1g038830
- csav3_1g044310
- csav3_1g044910
- csav3_2g007130
- csav3_2g013520
- csav3_2g013590
- csav3_2g014550
- csav3_2g016120
- csav3_2g024650
- csav3_2g026110
- csav3_2g028930
- csav3_2g030590
- csav3_2g032910
- csav3_2g033000
- csav3_2g036570
- csav3_2g036580
- csav3_3g001540
- csav3_3g002010
- csav3_3g008320
- csav3_3g011890
- csav3_3g013080
- csav3_3g015840
- csav3_3g019360
- csav3_3g028150
- csav3_3g033610
- csav3_3g035120
- csav3_3g036240
- csav3_3g039760
- csav3_3g041100
- csav3_3g041880
- csav3_3g045400
- csav3_3g048980
- csav3_4g002480
- csav3_4g004810
- csav3_4g009340
- csav3_4g028490
- csav3_4g029250
- csav3_4g029670
- csav3_4g032150
- csav3_4g032510
- csav3_5g010130
- csav3_5g013590
- csav3_5g017110
- csav3_5g023290
- csav3_5g024510
- csav3_5g027710
- csav3_5g029520
- csav3_5g033530
- csav3_5g036790
- csav3_5g036990
- csav3_5g037840
- csav3_5g037850
- csav3_6g001840
- csav3_6g003890
- csav3_6g004580
- csav3_6g004970
- csav3_6g007210
- csav3_6g022770
- csav3_6g035900
- csav3_6g037410
- csav3_6g041660
- csav3_6g043500
- csav3_6g045600
- csav3_6g045630
- csav3_6g047860
- csav3_6g048460
- csav3_7g007200
- csav3_7g008330
- csav3_7g021690
- csav3_7g023410
- csav3_7g026570
- csav3_7g027760
- csav3_7g030920
- csav3_7g033960
- csav3_7g034090
- csav3_7g034100
- csav3_ung190490

Multi-process regulation > pyrophosphate homeostasis (6):
csav3_2g007000, csav3_6g046410, csav3_6g008400, csav3_7g007250, csav3_1g028050, csav3_4g024730

Multi-process regulation > calcium-dependent signalling (90):
- csav3_1g000650
- csav3_1g003480
- csav3_1g004290
- csav3_1g005550
- csav3_1g008000
- csav3_1g014860
- csav3_1g028820
- csav3_1g030280
- csav3_1g033260
- csav3_1g036820
- csav3_1g041870
- csav3_1g042850
- csav3_1g045660
- csav3_2g003130
- csav3_2g003670
- csav3_2g004180
- csav3_2g004190
- csav3_2g013250
- csav3_2g013350
- csav3_2g013830
- csav3_2g016880
- csav3_2g016890
- csav3_2g019610
- csav3_2g025590
- csav3_2g030480
- csav3_2g034220
- csav3_3g001430
- csav3_3g002200
- csav3_3g003160
- csav3_3g003870
- csav3_3g004350
- csav3_3g005100
- csav3_3g007670
- csav3_3g008040
- csav3_3g010940
- csav3_3g012720
- csav3_3g012800
- csav3_3g015590
- csav3_3g019930
- csav3_3g021210
- csav3_3g021560
- csav3_3g027200
- csav3_3g032560
- csav3_3g032970
- csav3_3g033720
- csav3_3g038220
- csav3_3g040820
- csav3_3g046100
- csav3_3g049770
- csav3_4g002860
- csav3_4g003420
- csav3_4g006200
- csav3_4g011890
- csav3_4g017300
- csav3_4g023180
- csav3_4g027680
- csav3_4g027710
- csav3_4g027870
- csav3_4g028540
- csav3_4g036630
- csav3_5g024070
- csav3_5g028160
- csav3_5g028580
- csav3_5g033780
- csav3_5g035130
- csav3_5g037010
- csav3_6g000230
- csav3_6g000240
- csav3_6g003680
- csav3_6g004640
- csav3_6g006120
- csav3_6g019060
- csav3_6g019070
- csav3_6g037530
- csav3_6g038920
- csav3_6g039330
- csav3_6g047100
- csav3_6g047220
- csav3_6g048120
- csav3_6g049070
- csav3_6g050960
- csav3_6g051970
- csav3_7g000740
- csav3_7g001990
- csav3_7g002970
- csav3_7g002990
- csav3_7g008650
- csav3_7g023780
- csav3_ung100750
- csav3_ung234380

Multi-process regulation > G-protein-dependent signalling (14):
- csav3_1g004920
- csav3_1g041120
- csav3_2g001120
- csav3_2g013330
- csav3_2g013810
- csav3_2g014330
- csav3_3g001260
- csav3_3g012780
- csav3_3g046910
- csav3_4g036110
- csav3_4g036130
- csav3_5g030670
- csav3_6g042800
- csav3_7g023510
